Adenosylcobalamin biosynthesis in Pseudomonas protegens CHA0

Class: Cofactor biosynthesis. Proteins placed by automatic annotation (unreviewed entries).

Sub-pathway: cob(II)yrinate a,c-diamide from sirohydrochlorin (anaerobic route)
Step 6 of 10: cobalt-precorrin-5B (C(1))-methyltransferase (EC 2.1.1.195). Genes: cbiD (PFLCHA0_c06620, A0A2C9EFN4)
  Co-precorrin-5B + S-adenosyl-L-methionine = Co-precorrin-6A + S-adenosyl-L-homocysteine [RHEA:26285]

Sub-pathway: precorrin-2 from uroporphyrinogen III
Step 1 of 1: uroporphyrinogen-III C-methyltransferase (EC 2.1.1.107); precorrin-2 dehydrogenase (EC 1.3.1.76); sirohydrochlorin ferrochelatase (EC 4.99.1.4). Genes: cysG (PFLCHA0_c39330, A0A2C9EQ11)
  uroporphyrinogen III + 2 S-adenosyl-L-methionine = precorrin-2 + 2 S-adenosyl-L-homocysteine + H(+) [RHEA:32459]
  precorrin-2 + NAD(+) = sirohydrochlorin + NADH + 2 H(+) [RHEA:15613]
  siroheme + 2 H(+) = sirohydrochlorin + Fe(2+) [RHEA:24360]

Sub-pathway: cob(II)yrinate a,c-diamide from precorrin-2 (aerobic route)
Step 1 of 10: precorrin-2 C(20)-methyltransferase (EC 2.1.1.130). Genes: cobI (PFLCHA0_c06660, A0A2C9EFQ9)
  precorrin-2 + S-adenosyl-L-methionine = precorrin-3A + S-adenosyl-L-homocysteine + H(+) [RHEA:16841]
Step 9 of 10: hydrogenobyrinic acid a,c-diamide synthase (glutamine-hydrolyzing) (EC 6.3.5.9). Genes: cobB3 (PFLCHA0_c45030, A0A2C9ERW7)
  hydrogenobyrinate + 2 L-glutamine + 2 ATP + 2 H2O = hydrogenobyrinate a,c-diamide + 2 L-glutamate + 2 ADP + 2 phosphate + 2 H(+) [RHEA:12544]

Sub-pathway: adenosylcobalamin from cob(II)yrinate a,c-diamide
Step 2 of 7: corrinoid adenosyltransferase (EC 2.5.1.17). Genes: cobO (PFLCHA0_c45040, A0A2C9ERN4)
  2 cob(II)yrinate a,c diamide + reduced [electron-transfer flavoprotein] + 2 ATP = 2 adenosylcob(III)yrinate a,c-diamide + 2 triphosphate + oxidized [electron-transfer flavoprotein] + 3 H(+) [RHEA:11528]
  2 cob(II)alamin + reduced [electron-transfer flavoprotein] + 2 ATP = 2 adenosylcob(III)alamin + 2 triphosphate + oxidized [electron-transfer flavoprotein] + 3 H(+) [RHEA:28671]
Step 2 of 7: corrinoid adenosyltransferase (EC 2.5.1.17). Genes: yvqK (PFLCHA0_c47580, A0A2C9ESM0)
  2 cob(II)alamin + reduced [electron-transfer flavoprotein] + 2 ATP = 2 adenosylcob(III)alamin + 2 triphosphate + oxidized [electron-transfer flavoprotein] + 3 H(+) [RHEA:28671]
  2 cob(II)yrinate a,c diamide + reduced [electron-transfer flavoprotein] + 2 ATP = 2 adenosylcob(III)yrinate a,c-diamide + 2 triphosphate + oxidized [electron-transfer flavoprotein] + 3 H(+) [RHEA:11528]
Step 5 of 7: adenosylcobinamide-phosphate guanylyltransferase (EC 2.7.7.62); adenosylcobinamide kinase (EC 2.7.1.156). Genes: cobP (PFLCHA0_c44980, A0A2C9ERG3)
  adenosylcob(III)inamide phosphate + GTP + H(+) = adenosylcob(III)inamide-GDP + diphosphate [RHEA:22712]
  adenosylcob(III)inamide + GTP = adenosylcob(III)inamide phosphate + GDP + H(+) [RHEA:15765]
  adenosylcob(III)inamide + ATP = adenosylcob(III)inamide phosphate + ADP + H(+) [RHEA:15769]
Step 7 of 7: adenosylcobinamide-GDP ribazoletransferase (EC 2.7.8.26). Genes: cobS (PFLCHA0_c44950, A0A2C9ERF7)
  alpha-ribazole + adenosylcob(III)inamide-GDP = adenosylcob(III)alamin + GMP + H(+) [RHEA:16049]
  alpha-ribazole 5'-phosphate + adenosylcob(III)inamide-GDP = adenosylcob(III)alamin 5'-phosphate + GMP + H(+) [RHEA:23560]

Not placed at a step:
Member: threonine-phosphate decarboxylase (EC 4.1.1.81). Genes: cobC (PFLCHA0_c45000, A0A2C9ERJ1)
  O-phospho-L-threonine + H(+) = (R)-1-aminopropan-2-yl phosphate + CO2 [RHEA:11492]
Other members. Genes: cobJ (PFLCHA0_c06670, A0A2C9EFN5), cobK (PFLCHA0_c06610, A0A2C9EFN7), cobL (PFLCHA0_c06630, A0A2C9EFN9), cobH (PFLCHA0_c06650, A0A2C9EFQ1), cobM (PFLCHA0_c37010, A0A2C9EPM7), cobQ (PFLCHA0_c44990, A0A2C9ERF6), cobD (PFLCHA0_c45010, A0A2C9ERH5)
